L-methionine biosynthesis via salvage pathway in Ammoniphilus oxalaticus

Class: Amino-acid biosynthesis. Proteins placed by automatic annotation (unreviewed entries).

Other members. Genes: BEP19_00130 (A0A419SR73)
